Organism: Glycine max
Source: MapMan bin assignment (MapMan store resource 533)

Genes assigned to this bin (2):
- LOC100806083 (serine/threonine-protein phosphatase 5)
- LOC100820099 (serine/threonine-protein phosphatase 5)

MapMan bin: Protein modification > phosphorylation > protein serine/threonine phosphatase superfamily > PPP Fe-Zn-dependent phosphatase families > PP5-class phosphatase
Identifier: 18.4.25.1.4
Parent bin: Protein modification > phosphorylation > protein serine/threonine phosphatase superfamily > PPP Fe-Zn-dependent phosphatase families
